A KEGG organism pathway
Organism: Augochlora pura (Eukaryotes > Animals > Insects > Hymenoptera)
Genes are placed on KEGG's reference pathway by orthology. The organism may not use every step.
Only part of this genome's gene assignments is listed here.

[Interactions and regulation (reference wiring, genes placed by orthology)]
* Mekk1 activates Lic by phosphorylation.
* Lic activates 144470682 [P38] by phosphorylation.
* Eff binds Uev1a.
* Uev1a binds 144469624 [UBE2N].

[Genes]
* Slmb (144468183): F-box and WD-40 domain protein 1/11 [K03362]
* 144470592: mitogen-activated protein kinase kinase kinase 7 [K04427; EC 2.7.11.25]
* Mekk1 (144475236): mitogen-activated protein kinase kinase kinase 4 [K04428; EC 2.7.11.25]
* Lic (144471407): mitogen-activated protein kinase kinase 3 [K04432; EC 2.7.12.2]
* 144470682: p38 MAP kinase [K04441; EC 2.7.11.24]
* Jra (144474495): transcription factor AP-1 [K04448]
* Eff (144470579): ubiquitin-conjugating enzyme E2 D [K06689; EC 2.3.2.23]
* 144469624: ubiquitin-conjugating enzyme E2 N [K10580; EC 2.3.2.23]
* Uev1a (144471768): ubiquitin-conjugating enzyme E2 variant [K10704]

This pathway is Toll and Imd signaling pathway - Augochlora pura.
KEGG pathway apur04624
Class: Organismal Systems > Immune system
